L-valine degradation in Microvirga mediterraneensis

Class: Amino-acid degradation. Proteins placed by automatic annotation (unreviewed entries).

Member: 3-hydroxyisobutyrate dehydrogenase (EC 1.1.1.31). Genes: mmsB (H0S73_05225, A0A838BM32)
  3-hydroxy-2-methylpropanoate + NAD(+) = 2-methyl-3-oxopropanoate + NADH + H(+) [RHEA:17681]
